L-lysine degradation via saccharopine pathway in Pelagibacterium lacus

Class: Amino-acid degradation. Proteins placed by automatic annotation (unreviewed entries).

Sub-pathway: glutaryl-CoA from L-lysine
Step 6 of 6: dihydrolipoyllysine-residue succinyltransferase (EC 2.3.1.61). Genes: DVH29_05470 (A0A369W6E5)
  N(6)-[(R)-dihydrolipoyl]-L-lysyl-[protein] + succinyl-CoA = N(6)-[(R)-S(8)-succinyldihydrolipoyl]-L-lysyl-[protein] + CoA [RHEA:15213]
